A KEGG organism pathway
Organism: Gynuella sunshinyii (Prokaryotes > Bacteria > other Gammaproteobacteria > Gynuella)
Derived from the reference map by orthology, which does not show that the pathway is active here.

[Genes]
- YC6258_04934: diaminopimelate decarboxylase [K01581; EC 4.1.1.17]
- YC6258_01949: rieske Fe-S protein [K00411; EC 7.1.1.8]

Name of this pathway: Efferocytosis - Gynuella sunshinyii
KEGG pathway gsn04148
Class: Cellular Processes > Transport and catabolism
